A KEGG organism pathway
Organism: Trichodesmium erythraeum (Prokaryotes > Bacteria > Cyanobacteriota > Trichodesmium)
Genes are placed on KEGG's reference pathway by orthology. The organism may not use every step.

Reaction sequence 1:
(1) L-Aspartate => 4-Phospho-L-aspartate. ATP + L-Aspartate <=> ADP + 4-Phospho-L-aspartate (R00480, EC 2.7.2.4). Catalysed by aspartate kinase: Tery_0087.
(2) 4-Phospho-L-aspartate => L-Aspartate 4-semialdehyde. L-Aspartate 4-semialdehyde + Orthophosphate + NADP+ <=> 4-Phospho-L-aspartate + NADPH + H+ (R02291, EC 1.2.1.11). Catalysed by aspartate-semialdehyde dehydrogenase: Tery_0587.
(3) L-Aspartate 4-semialdehyde => (2S,4S)-4-Hydroxy-2,3,4,5-tetrahydrodipicolinate. L-Aspartate 4-semialdehyde + Pyruvate <=> (2S,4S)-4-Hydroxy-2,3,4,5-tetrahydrodipicolinate + H2O (R10147, EC 4.3.3.7). Catalysed by 4-hydroxy-tetrahydrodipicolinate synthase: Tery_0588.
(4) (2S,4S)-4-Hydroxy-2,3,4,5-tetrahydrodipicolinate => 2,3,4,5-Tetrahydrodipicolinate. 2,3,4,5-Tetrahydrodipicolinate + NAD+ + H2O <=> (2S,4S)-4-Hydroxy-2,3,4,5-tetrahydrodipicolinate + NADH + H+ (R04198, EC 1.17.1.8). Catalysed by 4-hydroxy-tetrahydrodipicolinate reductase: Tery_3623. Alternatively: 2,3,4,5-Tetrahydrodipicolinate + NADP+ + H2O <=> (2S,4S)-4-Hydroxy-2,3,4,5-tetrahydrodipicolinate + NADPH + H+ (R04199, EC 1.17.1.8). Catalysed by 4-hydroxy-tetrahydrodipicolinate reductase: Tery_3623.
(5) 2,3,4,5-Tetrahydrodipicolinate <=> LL-2,6-Diaminoheptanedioate. LL-2,6-Diaminoheptanedioate + 2-Oxoglutarate <=> 2,3,4,5-Tetrahydrodipicolinate + L-Glutamate + H2O (R07613, EC 2.6.1.83). Catalysed by LL-diaminopimelate aminotransferase: Tery_3293, Tery_0487, Tery_1023.
(6) LL-2,6-Diaminoheptanedioate <=> meso-2,6-Diaminoheptanedioate (R02735, EC 5.1.1.7). Catalysed by diaminopimelate epimerase: Tery_1173.
(7) meso-2,6-Diaminoheptanedioate => L-Lysine. meso-2,6-Diaminoheptanedioate <=> L-Lysine + CO2 (R00451, EC 4.1.1.20). Catalysed by diaminopimelate decarboxylase: Tery_2435.

Further reactions:
- N-Succinyl-2-L-amino-6-oxoheptanedioate <=> N-Succinyl-LL-2,6-diaminoheptanedioate. N-Succinyl-LL-2,6-diaminoheptanedioate + 2-Oxoglutarate <=> N-Succinyl-2-L-amino-6-oxoheptanedioate + L-Glutamate (R04475, EC 2.6.1.17). Catalysed by acetylornithine/N-succinyldiaminopimelate aminotransferase: Tery_2649.
- meso-2,6-Diaminoheptanedioate => UDP-N-acetylmuramoyl-L-alanyl-gamma-D-glutamyl-meso-2,6-diaminopimelate. ATP + UDP-N-acetylmuramoyl-L-alanyl-D-glutamate + meso-2,6-Diaminoheptanedioate <=> ADP + Orthophosphate + UDP-N-acetylmuramoyl-L-alanyl-gamma-D-glutamyl-meso-2,6-diaminopimelate (R02788, EC 6.3.2.13). Catalysed by UDP-N-acetylmuramoyl-L-alanyl-D-glutamate--2,6-diaminopimelate ligase: Tery_4151.
- UDP-N-acetylmuramoyl-L-alanyl-gamma-D-glutamyl-meso-2,6-diaminopimelate => UDP-N-acetylmuramoyl-L-alanyl-D-glutamyl-6-carboxy-L-lysyl-D-alanyl-D-alanine. ATP + UDP-N-acetylmuramoyl-L-alanyl-gamma-D-glutamyl-meso-2,6-diaminopimelate + D-Alanyl-D-alanine <=> ADP + Orthophosphate + UDP-N-acetylmuramoyl-L-alanyl-D-glutamyl-6-carboxy-L-lysyl-D-alanyl-D-alanine (R04617, EC 6.3.2.10). Catalysed by UDP-N-acetylmuramoyl-tripeptide--D-alanyl-D-alanine ligase: Tery_0495.
- L-Homoserine <=> L-Aspartate 4-semialdehyde. L-Homoserine + NAD+ <=> L-Aspartate 4-semialdehyde + NADH + H+ (R01773, EC 1.1.1.3). Catalysed by homoserine dehydrogenase: Tery_4567.
- L-Homoserine <=> L-Aspartate 4-semialdehyde. L-Homoserine + NADP+ <=> L-Aspartate 4-semialdehyde + NADPH + H+ (R01775, EC 1.1.1.3). Catalysed by homoserine dehydrogenase: Tery_4567.

Name of this pathway: Lysine biosynthesis - Trichodesmium erythraeum
KEGG pathway ter00300
Class: Metabolism > Amino acid metabolism

Modules complete in this genome:
- Lysine biosynthesis, DAP aminotransferase pathway, aspartate => lysine (M00527)
